3-deoxy-D-manno-octulosonate biosynthesis in Thermogutta terrifontis

Class: Carbohydrate biosynthesis. Proteins placed by automatic annotation (unreviewed entries).

Sub-pathway: 3-deoxy-D-manno-octulosonate from D-ribulose 5-phosphate
Step 2 of 3: 3-deoxy-8-phosphooctulonate synthase (EC 2.5.1.55). Genes: kdsA (THTE_1264, A0A286RD33)
  D-arabinose 5-phosphate + phosphoenolpyruvate + H2O = 3-deoxy-alpha-D-manno-2-octulosonate-8-phosphate + phosphate [RHEA:14053]
